Type II secretion/Type IV pili in Methylovorus glucosotrophus SIP3-4

Genome GCF_000023745.1 (Betaproteobacteria); 20 of 27 orthologous groups present.

- FimT, Type IV pilus assembly protein FimT or FimU (COG4970): MSIP34_RS13035 (WP_015831072.1, 188 aa)
- GspD, Type II/type III secretion systems/type IV pilus secretin GspD/PulD/PilQ/YscC/InvG/EscC/HrcC,GspD/ SctC family (COG1450): MSIP34_RS00440 (WP_015829114.1, 604 aa), MSIP34_RS04290 (WP_015829647.1, 650 aa), MSIP34_RS09120 (WP_238525744.1, 282 aa), MSIP34_RS15050 (WP_012777734.1, 559 aa)
- GspE, Type II secretion system/type IV pilus assembly ATPase GspE/PulE/PilB (COG2804): MSIP34_RS00450 (WP_015829116.1, 567 aa), MSIP34_RS02985 (WP_015829464.1, 573 aa), MSIP34_RS03100 (WP_015829480.1, 593 aa), MSIP34_RS03725 (WP_015829562.1, 816 aa), MSIP34_RS04315 (WP_041370324.1, 563 aa), MSIP34_RS05245 (WP_015829795.1, 559 aa), MSIP34_RS14525 (WP_012777737.1, 497 aa)
- GspF, Type II secretion system/type IV pilus membrane platform protein GspF/PulF/PilC (COG1459): MSIP34_RS00455 (WP_013440907.1, 401 aa), MSIP34_RS02980 (WP_013441416.1, 403 aa), MSIP34_RS04320 (WP_015829653.1, 395 aa), MSIP34_RS05240 (WP_015829794.1, 395 aa), MSIP34_RS14530 (WP_238525895.1, 364 aa)
- GspL, Type II secretion system/type IV pilus alignment protein GspL/PulL/PilM (COG4972): MSIP34_RS12605 (WP_015830997.1, 357 aa)
- GspM, Type II secretion system/type IV pilus alignment protein GspM/PulM/PilN (COG3166): MSIP34_RS12600 (WP_013443216.1, 193 aa)
- GspO, Type II secretion system/type IV prepilin peptidase GspO/PulO/PilD (COG1989): MSIP34_RS02595 (WP_015829405.1, 291 aa)
- GspO, Type II secretion system/type IV prepilin peptidase GspO/PulO/PilD (COG2165): MSIP34_RS00480 (WP_015829121.1, 217 aa), MSIP34_RS04280 (WP_015829645.1, 124 aa), MSIP34_RS04285 (WP_015829646.1, 157 aa), MSIP34_RS04325 (WP_015829654.1, 144 aa), MSIP34_RS05235 (WP_015829793.1, 161 aa), MSIP34_RS05275 (WP_015829801.1, 157 aa), MSIP34_RS05280 (WP_015829802.1, 144 aa), MSIP34_RS05285 (WP_015829803.1, 178 aa), MSIP34_RS14535 (WP_012777739.1, 176 aa), MSIP34_RS15060 (WP_012777743.1, 486 aa)
- ComE, Type II secretion system/DNA uptake membrane channel ComE/HofQ (COG4796): MSIP34_RS05270 (WP_148211148.1, 671 aa), MSIP34_RS12585 (WP_015830996.1, 714 aa)
- PilO, Type II secretion system/type IV pilus alignment protein PilO (COG3167): MSIP34_RS04300 (WP_015829649.1, 187 aa), MSIP34_RS12595 (WP_013443215.1, 210 aa)
- FimV, Type IV pilus assembly protein FimV (COG3170): MSIP34_RS03315 (WP_148211142.1, 653 aa), MSIP34_RS07880 (WP_238525740.1, 1037 aa)
- PilA, Type IV pilus major pilin PilA (COG4969): MSIP34_RS03060 (WP_015829475.1, 139 aa)
- PilE, Type IV pilus minor pilin/pseudopilin PilE (COG4968): MSIP34_RS13040 (WP_015831073.1, 146 aa)
- PilF, Type IV pilus assembly pilotin PilF, contains TPR repeats (COG3063): MSIP34_RS00740 (WP_015829163.1, 500 aa), MSIP34_RS06605 (WP_015830020.1, 697 aa), MSIP34_RS08705 (WP_041370466.1, 246 aa), MSIP34_RS13135 (WP_015831087.1, 215 aa)
- PilJ, PilJ domain of type IV pilus chemoreceptor PilJ (COG6004): MSIP34_RS01815 (WP_015829282.1, 222 aa), MSIP34_RS07580 (WP_041370048.1, 498 aa)
- PilT, Type IV pilus retraction ATPase PilT/PilU (COG2805): MSIP34_RS03160 (WP_015829490.1, 347 aa), MSIP34_RS14540 (WP_041370721.1, 309 aa), MSIP34_RS14545 (WP_012777742.1, 358 aa)
- PilV, Type IV pilus minor pilin/pseudopilin PilV (COG4967): MSIP34_RS13030 (WP_015831071.1, 155 aa)
- PilW, Type IV pilus minor pilin/pseudopilin PilW (COG4966): MSIP34_RS13025 (WP_015831070.1, 372 aa)
- PilX, Type IV pilus assembly protein PilX (COG4726): MSIP34_RS13020 (WP_015831069.1, 207 aa)
- PilY1, Type IV pilus tip-associated adhesin PilY1 (COG3419): MSIP34_RS13015 (WP_238525773.1, 1220 aa)
Not found in this genome: EpsS (COG6003), GspC (COG3031), GspN (COG6001), GspS (COG6002), PulJ (COG4795), PilX2 (COG6006), PilY2 (COG6005)
